Pathway: Polyketide sugar unit biosynthesis - Pseudomonas azerbaijanorientalis
KEGG pathway paze00523
Organism: Pseudomonas azerbaijanorientalis (Prokaryotes > Bacteria > other Gammaproteobacteria > Pseudomonas)
Genes are placed on KEGG's reference pathway by orthology. The organism may not use every step.
Class: Metabolism > Metabolism of terpenoids and polyketides

[dTDP-L-Rha biosynthesis, Glc-1P => dTDP-L-Rha (module M00793, complete in this genome)]
1) D-Glucose 1-phosphate => dTDP-glucose. dTTP + D-Glucose 1-phosphate <=> Diphosphate + dTDP-glucose (R02328, EC 2.7.7.24). Catalysed by glucose-1-phosphate thymidylyltransferase: rfbA (KSS91_07875).
2) dTDP-glucose => dTDP-4-oxo-6-deoxy-D-glucose. dTDP-glucose <=> dTDP-4-oxo-6-deoxy-D-glucose + H2O (R06513, EC 4.2.1.46). Catalysed by dTDP-glucose 4,6-dehydratase: rfbB (KSS91_07880).
3) dTDP-4-oxo-6-deoxy-D-glucose <=> dTDP-4-dehydro-beta-L-rhamnose (R06514, EC 5.1.3.13). Catalysed by dTDP-4-dehydrorhamnose 3,5-epimerase: rfbC (KSS91_01920), KSS91_21080.
4) dTDP-4-dehydro-beta-L-rhamnose => dTDP-L-rhamnose. dTDP-L-rhamnose + NADP+ <=> dTDP-4-dehydro-beta-L-rhamnose + NADPH + H+ (R02777, EC 1.1.1.133). Catalysed by dTDP-4-dehydrorhamnose reductase: KSS91_07785, rfbD (KSS91_07870), KSS91_25730.

[Compounds on the reference map, across all species]
D-Glucose 1-phosphate; dTDP-4-dehydro-beta-L-rhamnose; dTDP-glucose; dTDP-6-deoxy-beta-L-talose; dTDP-L-rhamnose; dTDP-4-amino-4,6-dideoxy-D-glucose; dTDP-D-glucuronate; dTDP-3,4-dioxo-2,6-dideoxy-D-glucose; dTDP-D-fucose; dTDP-4-dimethylamino-4,6-dideoxy-5-C-methyl-D-allose; dTDP-4-oxo-5-C-methyl-L-rhamnose; dTDP-4-amino-4,6-dideoxy-5-C-methyl-D-allose; dTDP-4-oxo-6-deoxy-D-glucose; dTDP-3-oxo-6-deoxy-D-glucose; dTDP-3-oxo-4,6-dideoxy-D-glucose; dTDP-3-amino-3,4,6-trideoxy-D-glucose; dTDP-D-desosamine; dTDP-6-deoxy-D-allose; dTDP-3-methyl-4-oxo-2,6-dideoxy-L-allose; dTDP-L-mycarose; Maltol; dTDP-L-megosamine; dTDP-L-olivose; dTDP-L-oleandrose; dTDP-4-oxo-2,6-dideoxy-D-glucose; dTDP-3-amino-3,6-dideoxy-D-glucose; dTDP-4-oxo-6-deoxy-D-allose; dTDP-4-oxo-2,6-dideoxy-L-mannose; dTDP-4-oxo-2,6-dideoxy-D-allose; dTDP-D-mycaminose; dTDP-3-amino-2,3,6-trideoxy-4-keto-D-glucose; dTDP-5-dimethyl-L-lyxose; dTDP-3-oxo-2,6-dideoxy-D-glucose; dTDP-2,6-dideoxy-D-kanosamine; dTDP-D-angolosamine; dTDP-4-oxo-2,3,6-trideoxy-D-glucose; dTDP-4-amino-2,3,4,6-tetradeoxy-D-glucose; dTDP-D-forosamine; dTDP-3-methyl-4-oxo-2,6-dideoxy-D-glucose; dTDP-3-amino-3,6-dideoxy-alpha-D-galactopyranose; dTDP-3-dimethylamino-3,6-dideoxy-alpha-D-galactopyranose; dTDP-3-dehydro-6-deoxy-alpha-D-galactopyranose; dTDP-3-acetamido-3,6-dideoxy-alpha-D-galactopyranose; dTDP-alpha-D-fucofuranose; dTDP-3-O-methyl-4-oxo-2,6-dideoxy-L-mannose; dTDP-3-N,N-dimethylamino-2,3,6-trideoxy-4-keto-D-glucose; dTDP-3-N,N-dimethylamino-4-oxo-2,3,6-trideoxy-L-allose; dTDP-4-hydroxyamino-4,6-dideoxy-alpha-D-glucose; dTDP-4-deoxy-4-thio-alpha-D-digitoxose; dTDP-3-O-methyl-beta-L-rhamnose; dTDP-4-oxo-alpha-D-xylose; dTDP-4-oxo-2-deoxy-alpha-D-pentos-2-ene; dTDP-4-oxo-2-deoxy-beta-L-xylose; dTDP-4-amino-2,4-dideoxy-beta-L-xylose; dTDP-4-methylamino-2,4-dideoxy-beta-L-xylose; dTDP-4-ethylamino-3-O-methyl-2,4-dideoxy-L-threo-pentopyranose; dTDP-3-methyl-4-oxo-alpha-D-ribopyranose; dTDP-madurosamine

[Modules complete in this genome]
  dTDP-L-Rha biosynthesis, Glc-1P => dTDP-L-Rha (M00793)

[Related pathways]
  Novobiocin biosynthesis; Amino sugar and nucleotide sugar metabolism; Streptomycin biosynthesis
